Protein homeostasis > ubiquitin-proteasome system > ubiquitin-fold protein deconjugation > ubiquitin deconjugation > OTU deubiquitinase activities > deubiquitinase (OTU2)
Punica granatum, MapMan bin assignment (PLAZA 5.0)

Identifier: 19.2.3.1.2.2
Parent bin: Protein homeostasis > ubiquitin-proteasome system > ubiquitin-fold protein deconjugation > ubiquitin deconjugation > OTU deubiquitinase activities

Genes assigned to this bin (1):
- PGR083G2749
